# Ascorbate and aldarate metabolism - Leisingera sp. NJS204
KEGG pathway lej00053
Organism: Leisingera sp. NJS204 (Prokaryotes > Bacteria > Alphaproteobacteria > Leisingera)
The steps and any description are KEGG's general ones. This genome's genes are matched to them by orthology.
Class: Metabolism > Carbohydrate metabolism

[UDP-GlcA/GalA biosynthesis, UDP-Glc => UDP-GlcA => UDP-GalA (module M00999, complete in this genome)]
(1) UDP-glucose => UDP-glucuronate. UDP-glucose + H2O + 2 NAD+ <=> UDP-glucuronate + 2 NADH + 2 H+ (R00286, EC 1.1.1.22). Catalysed by UDPglucose 6-dehydrogenase: ETW24_22105.
(2) UDP-glucuronate <=> UDP-D-galacturonate (R01385, EC 5.1.3.6). Catalysed by UDP-glucuronate 4-epimerase: ETW24_22110.

[Further reactions]
* D-Glucuronolactone <=> D-Glucarate. D-Glucuronolactone + NAD+ + 2 H2O <=> D-Glucarate + NADH + H+ (R02957, EC 1.2.1.3). Catalysed by aldehyde dehydrogenase (NAD+): ETW24_00090, ETW24_00140, ETW24_18540, ETW24_21055, ETW24_21140.
* 2,5-Dioxopentanoate <=> 2-Oxoglutarate. 2,5-Dioxopentanoate + NADP+ + H2O <=> 2-Oxoglutarate + NADPH + H+ (R00264, EC 1.2.1.3). Catalysed by aldehyde dehydrogenase (NAD+): ETW24_00090, ETW24_00140, ETW24_18540, ETW24_21055, ETW24_21140.

[Modules complete in this genome]
* UDP-GlcA/GalA biosynthesis, UDP-Glc => UDP-GlcA => UDP-GalA (M00999)
